# RNA processing > RNA modification > thiolation > CTU1-URM1 pathway > CTU1-CTU2 tRNA thiouridylase complex > component CTU2

Organism: Sequoiadendron giganteum
Source: MapMan bin assignment (PLAZA 5.0)

Genes assigned to this bin (1):
- SEGI_18184

Identifier: 16.5.5.1.4.2
Parent bin: RNA processing > RNA modification > thiolation > CTU1-URM1 pathway > CTU1-CTU2 tRNA thiouridylase complex
